Organism: Durio zibethinus
Source: MapMan bin assignment (PLAZA 5.0)

Component E1 (2):
Duzib106G0471, Duzib114G0840

Component E2 (6):
Duzib170G0627, Duzib170G0644, Duzib268G0865, Duzib235G0815, Duzib213G0923, Duzib268G0863

Dihydrolipoamide component E3 (2):
Duzib151G0855, Duzib212G0364

MapMan bin: Cellular respiration > tricarboxylic acid cycle > 2-oxoglutarate dehydrogenase complex
Identifier: 2.3.4
Parent bin: Cellular respiration > tricarboxylic acid cycle
Child terms with annotated genes: Cellular respiration > tricarboxylic acid cycle > 2-oxoglutarate dehydrogenase complex > component E1 (2); Cellular respiration > tricarboxylic acid cycle > 2-oxoglutarate dehydrogenase complex > component E2 (6); Cellular respiration > tricarboxylic acid cycle > 2-oxoglutarate dehydrogenase complex > dihydrolipoamide dehydrogenase component E3 (2)
